Urea cycle in Galbula dea

Class: Nitrogen metabolism. Proteins placed by automatic annotation (unreviewed entries).

Sub-pathway: (N(omega)-L-arginino)succinate from L-aspartate and L-citrulline
Step 1 of 1: argininosuccinate synthase (EC 6.3.4.5). Genes: Ass1 (GALDEA_R10985, A0A7K9TD23)
  L-citrulline + L-aspartate + ATP = 2-(N(omega)-L-arginino)succinate + AMP + diphosphate + H(+) [RHEA:10932]
